Pathway: Galactose metabolism - Trichoderma reesei RUT C-30
KEGG pathway trr00052
Organism: Trichoderma reesei RUT C-30 (Eukaryotes > Fungi > Ascomycetes > Sordariomycetes)
Genes are placed on KEGG's reference pathway by orthology. The organism may not use every step.
Class: Metabolism > Carbohydrate metabolism

Galactose degradation, Leloir pathway, galactose => alpha-D-glucose-1P (module M00632, complete in this genome)
Step 1: D-Galactose <=> alpha-D-Galactose (R10619, EC 5.1.3.3). Catalysed by aldose 1-epimerase: M419DRAFT_24672.
Step 2: alpha-D-Galactose => alpha-D-Galactose 1-phosphate. ATP + alpha-D-Galactose <=> ADP + alpha-D-Galactose 1-phosphate (R01092, EC 2.7.1.6). Catalysed by galactokinase: M419DRAFT_68432.
Step 3: alpha-D-Galactose 1-phosphate + UDP-glucose <=> UDP-alpha-D-galactose + D-Glucose 1-phosphate. UDP-glucose + alpha-D-Galactose 1-phosphate <=> D-Glucose 1-phosphate + UDP-alpha-D-galactose (R00955, EC 2.7.7.12). Catalysed by UDPglucose--hexose-1-phosphate uridylyltransferase: M419DRAFT_114842.
Step 4: UDP-alpha-D-galactose <=> UDP-glucose. UDP-glucose <=> UDP-alpha-D-galactose (R00291, EC 5.1.3.2). Catalysed by UDP-glucose 4-epimerase: M419DRAFT_137982.

Further reactions
- UDP-alpha-D-galactose <=> UDP-alpha-D-galactofuranose (R00505, EC 5.4.99.9). Catalysed by UDP-galactopyranose mutase: M419DRAFT_25190.
- D-Galactonate => 2-Dehydro-3-deoxy-D-galactonate. D-Galactonate <=> 2-Dehydro-3-deoxy-D-galactonate + H2O (R03033, EC 4.2.1.6). Catalysed by galactonate dehydratase: M419DRAFT_84063.
- D-Tagatose 6-phosphate <=> D-Tagatose 1,6-bisphosphate. D-Tagatose 6-phosphate + ATP <=> D-Tagatose 1,6-bisphosphate + ADP (R03236, EC 2.7.1.11). Catalysed by 6-phosphofructokinase 1: M419DRAFT_84691.
- D-Tagatose 6-phosphate <=> D-Tagatose 1,6-bisphosphate. CTP + D-Tagatose 6-phosphate <=> CDP + D-Tagatose 1,6-bisphosphate (R03237, EC 2.7.1.11). Catalysed by 6-phosphofructokinase 1: M419DRAFT_84691.
- D-Tagatose 6-phosphate <=> D-Tagatose 1,6-bisphosphate. UTP + D-Tagatose 6-phosphate <=> UDP + D-Tagatose 1,6-bisphosphate (R03238, EC 2.7.1.11). Catalysed by 6-phosphofructokinase 1: M419DRAFT_84691.
- D-Tagatose 6-phosphate <=> D-Tagatose 1,6-bisphosphate. ITP + D-Tagatose 6-phosphate <=> IDP + D-Tagatose 1,6-bisphosphate (R03239, EC 2.7.1.11). Catalysed by 6-phosphofructokinase 1: M419DRAFT_84691.
- alpha-D-Glucose <=> alpha-D-Glucose 6-phosphate. ATP + alpha-D-Glucose <=> ADP + alpha-D-Glucose 6-phosphate (R01786, EC 2.7.1.1). Catalysed by hexokinase: M419DRAFT_141958, M419DRAFT_142102, M419DRAFT_93899.
- alpha-D-Galactosyl-(1->3)-1D-myo-inositol <=> D-Galactose + myo-Inositol. alpha-D-Galactosyl-(1->3)-1D-myo-inositol + H2O <=> myo-Inositol + D-Galactose (R01194, EC 3.2.1.22). Catalysed by alpha-galactosidase: M419DRAFT_12566, M419DRAFT_32557, M419DRAFT_58886, M419DRAFT_6433, M419DRAFT_71638, M419DRAFT_84246, M419DRAFT_91133.
- Raffinose => Sucrose. Raffinose + H2O <=> D-Galactose + Sucrose (R01103, EC 3.2.1.22). Catalysed by alpha-galactosidase: M419DRAFT_12566, M419DRAFT_32557, M419DRAFT_58886, M419DRAFT_6433, M419DRAFT_71638, M419DRAFT_84246, M419DRAFT_91133.
- Sucrose => D-Glucose + D-Fructose. Sucrose + H2O <=> D-Fructose + D-Glucose (R00801, EC 3.2.1.10, 3.2.1.20). Catalysed by oligo-1,6-glucosidase: M419DRAFT_75171; alpha-glucosidase: M419DRAFT_104546, M419DRAFT_130860.
- Melibiose => D-Galactose + D-Glucose. Melibiose + H2O <=> D-Galactose + D-Glucose (R01101, EC 3.2.1.22). Catalysed by alpha-galactosidase: M419DRAFT_12566, M419DRAFT_32557, M419DRAFT_58886, M419DRAFT_6433, M419DRAFT_71638, M419DRAFT_84246, M419DRAFT_91133.
- Stachyose => D-Galactose + Raffinose. Stachyose + H2O <=> Raffinose + D-Galactose (R03634, EC 3.2.1.22). Catalysed by alpha-galactosidase: M419DRAFT_12566, M419DRAFT_32557, M419DRAFT_58886, M419DRAFT_6433, M419DRAFT_71638, M419DRAFT_84246, M419DRAFT_91133.
- D-Gal alpha 1->6D-Gal alpha 1->6D-Glucose => Melibiose + D-Galactose. D-Gal alpha 1->6D-Gal alpha 1->6D-Glucose + H2O <=> D-Galactose + Melibiose (R05549, EC 3.2.1.22). Catalysed by alpha-galactosidase: M419DRAFT_12566, M419DRAFT_32557, M419DRAFT_58886, M419DRAFT_6433, M419DRAFT_71638, M419DRAFT_84246, M419DRAFT_91133.
- D-Glucose 1-phosphate <=> UDP-glucose. UTP + D-Glucose 1-phosphate <=> Diphosphate + UDP-glucose (R00289, EC 2.7.7.9). Catalysed by UTP--glucose-1-phosphate uridylyltransferase: M419DRAFT_139615.
- D-Glucose 1-phosphate <=> alpha-D-Glucose 6-phosphate (R00959, EC 5.4.2.2). Catalysed by phosphoglucomutase: M419DRAFT_107609.
- 3-beta-D-Galactosyl-sn-glycerol <=> Glycerol + D-Galactose. 3-beta-D-Galactosyl-sn-glycerol + H2O <=> D-Galactose + Glycerol (R01104, EC 3.2.1.22). Catalysed by alpha-galactosidase: M419DRAFT_12566, M419DRAFT_32557, M419DRAFT_58886, M419DRAFT_6433, M419DRAFT_71638, M419DRAFT_84246, M419DRAFT_91133.
- Epimelibiose <=> D-Mannose + D-Galactose. Epimelibiose + H2O <=> D-Mannose + D-Galactose (R01329, EC 3.2.1.22). Catalysed by alpha-galactosidase: M419DRAFT_12566, M419DRAFT_32557, M419DRAFT_58886, M419DRAFT_6433, M419DRAFT_71638, M419DRAFT_84246, M419DRAFT_91133.
- Melibiitol <=> D-Sorbitol + D-Galactose. Melibiitol + H2O <=> D-Sorbitol + D-Galactose (R02926, EC 3.2.1.22). Catalysed by alpha-galactosidase: M419DRAFT_12566, M419DRAFT_32557, M419DRAFT_58886, M419DRAFT_6433, M419DRAFT_71638, M419DRAFT_84246, M419DRAFT_91133.

Modules complete in this genome
- Galactose degradation, Leloir pathway, galactose => alpha-D-glucose-1P (M00632)
- UDP-Gal biosynthesis, Gal => UDP-Gal (M00554)
- UDP-Galf biosynthesis, UDP-Glc => UDP-Galf (M01004)
